Nitrotoluene degradation - Thermatribacter velox
KEGG pathway tvx00633
Organism: Thermatribacter velox (Prokaryotes > Bacteria > Atribacterota > Thermatribacter)
Derived from the reference map by orthology, which does not show that the pathway is active here.
Only part of this genome's gene assignments is listed here.
Class: Metabolism > Xenobiotics biodegradation and metabolism

Reactions:
2,4-Diamino-6-nitrotoluene <=> 2,4-Diamino-6-hydroxylaminotoluene (R08034, EC 1.2.7.1). Catalysed by pyruvate ferredoxin oxidoreductase alpha subunit: porA (QBE54_10740); pyruvate ferredoxin oxidoreductase beta subunit: QBE54_10735; anaerobic carbon-monoxide dehydrogenase iron sulfur subunit: QBE54_03805.
